RNA biosynthesis > RNA polymerase III-dependent transcription > TFIIIc transcription factor complex > component TFC4/Tau131
Glycine max, MapMan bin assignment (PLAZA 5.0)

Identifier: 15.4.4.4
Parent bin: RNA biosynthesis > RNA polymerase III-dependent transcription > TFIIIc transcription factor complex

Genes assigned to this bin (3):
- LOC100813793 (general transcription factor 3C polypeptide 3)
- Glyma.07G124800
- LOC100804533 (general transcription factor 3C polypeptide 3)
